MapMan bin: Multi-process regulation > phosphatidylinositol and inositol phosphate system > biosynthesis > phosphatidylinositol kinase activities > phosphatidylinositol 3,5-bisphosphate biosynthesis scaffold protein (VAC14)
Species: Miscanthus sinensis
Database: MapMan bin assignment (PLAZA 5.0)
Identifier: 27.5.1.4.5
Parent bin: Multi-process regulation > phosphatidylinositol and inositol phosphate system > biosynthesis > phosphatidylinositol kinase activities

Genes assigned to this bin (2):
- Misin01G431100
- Misin02G436500
